EMBL GEMs Lactobacillus rennini DSM 20253: Nitrogen metabolism
Organism: Lactobacillus rennini DSM 20253
3 reactions and 4 genes.
The model file names no subsystems; reactions are grouped by the subsystem or pathway that their identifiers have in BiGG, VMH, KEGG or MetaCyc, so a group may be only a fragment of its pathway.

1. Allantoinase, EC 3.5.2.5
   Allantoin + H2O -> Allantoate + H+  (cytosol)
   Genes: WP_057873961.1

2. Carbamate kinase, EC 2.7.2.2
   ATP + CO2 + Ammonium <-> ADP + Carbamoyl phosphate + 2 H+  (cytosol)
   Genes: WP_057872878.1 or WP_057873390.1 or WP_057873979.1

3. Ureidoglycolate hydrolase, EC 3.5.3.19
   2 H+ + H2O + (-)-Ureidoglycolate -> CO2 + Glyoxylate + 2 Ammonium  (cytosol)

Genes: WP_057873961.1, WP_057872878.1, WP_057873390.1, WP_057873979.1